A6IIU8
Organism: Rattus norvegicus (translated from human by orthology)
Identifier: A6IIU8

Regulation collected from pathway and interaction resources:
A6JH03 activates A6IIU8 [IntAct, RLIMS-P, SIGNOR; PMID 26290419]
Nek2l1 activates A6IIU8 [IntAct, RLIMS-P, SIGNOR; PMID 26290419]
A0A0G2JSI8 regulates transcription of A6IIU8 [HTRIdb; PMID 20610535]
Binding partners, no direction known: A6I8I5 [HINT, IntAct; PMID 21620453, 24421332, 33961781, 35709258]; A6IQR0 [HINT, IntAct; PMID 21620453, 24421332, 26496610, 33961781]